Organism: Centropus unirufus. Proteins placed by automatic annotation (unreviewed entries).

Member. Genes: Inpp4b (CENUNI_R01080, A0A7K4ZWD5)
  1D-myo-inositol 3,4-bisphosphate + H2O = 1D-myo-inositol 3-phosphate + phosphate [RHEA:43388]
Member. Genes: Inpp4a (CENUNI_R03499, A0A7K4ZRC3)
  1D-myo-inositol 1,3,4-trisphosphate + H2O = 1D-myo-inositol 1,3-bisphosphate + phosphate [RHEA:43392]
  1D-myo-inositol 3,4-bisphosphate + H2O = 1D-myo-inositol 3-phosphate + phosphate [RHEA:43388]

Pathway: phosphatidylinositol signaling pathway (signal transduction) in Centropus unirufus.
